Organism: Capsella rubella
Source: PlantRegMap
Method: promoter scan with the factor's binding motif, no further support

Genes with the motif in their promoter (450):
Carubv10000109m.g, Carubv10000264m.g, Carubv10000310m.g, Carubv10000436m.g, Carubv10000480m.g, Carubv10000748m.g, Carubv10000815m.g, Carubv10000850m.g, Carubv10000959m.g, Carubv10000996m.g, Carubv10001149m.g, Carubv10001167m.g, Carubv10001168m.g, Carubv10001201m.g, Carubv10001230m.g, Carubv10001313m.g, Carubv10001331m.g, Carubv10001368m.g, Carubv10001425m.g, Carubv10001432m.g, Carubv10001530m.g, Carubv10001715m.g, Carubv10001736m.g, Carubv10001833m.g, Carubv10001931m.g,
Carubv10002040m.g, Carubv10002084m.g, Carubv10002160m.g, Carubv10002204m.g, Carubv10002214m.g, Carubv10002303m.g, Carubv10002387m.g, Carubv10002414m.g, Carubv10002453m.g, Carubv10002513m.g, Carubv10002543m.g, Carubv10002586m.g, Carubv10002587m.g, Carubv10002635m.g, Carubv10002650m.g, Carubv10002681m.g, Carubv10002765m.g, Carubv10002802m.g, Carubv10002812m.g, Carubv10002847m.g, Carubv10002940m.g, Carubv10002985m.g, Carubv10003113m.g, Carubv10003122m.g, Carubv10003198m.g,
Carubv10003214m.g, Carubv10003249m.g, Carubv10003267m.g, Carubv10003332m.g, Carubv10003342m.g, Carubv10003384m.g, Carubv10003387m.g, Carubv10003397m.g, Carubv10003418m.g, Carubv10003501m.g, Carubv10003523m.g, Carubv10003556m.g, Carubv10003602m.g, Carubv10003653m.g, Carubv10003660m.g, Carubv10003675m.g, Carubv10003696m.g, Carubv10003724m.g, Carubv10003725m.g, Carubv10003780m.g, Carubv10003795m.g, Carubv10003827m.g, Carubv10003832m.g, Carubv10003846m.g, Carubv10004047m.g,
Carubv10004122m.g, Carubv10004169m.g, Carubv10004180m.g, Carubv10004202m.g, Carubv10004255m.g, Carubv10004360m.g, Carubv10004375m.g, Carubv10004393m.g, Carubv10004467m.g, Carubv10004509m.g, Carubv10004786m.g, Carubv10004878m.g, Carubv10004896m.g, Carubv10004937m.g, Carubv10005035m.g, Carubv10005103m.g, Carubv10005153m.g, Carubv10005483m.g, Carubv10005487m.g, Carubv10005512m.g, Carubv10005543m.g, Carubv10005698m.g, Carubv10005807m.g, Carubv10005862m.g, Carubv10005941m.g,
Carubv10005949m.g, Carubv10006030m.g, Carubv10006057m.g, Carubv10006078m.g, Carubv10006087m.g, Carubv10006157m.g, Carubv10006168m.g, Carubv10006209m.g, Carubv10006274m.g, Carubv10006426m.g, Carubv10006443m.g, Carubv10006533m.g, Carubv10006569m.g, Carubv10006700m.g, Carubv10006709m.g, Carubv10006728m.g, Carubv10006729m.g, Carubv10006790m.g, Carubv10006799m.g, Carubv10006845m.g, Carubv10006915m.g, Carubv10006947m.g, Carubv10007035m.g, Carubv10007223m.g, Carubv10007297m.g,
Carubv10007329m.g, Carubv10007438m.g, Carubv10007544m.g, Carubv10007561m.g, Carubv10007755m.g, Carubv10007794m.g, Carubv10007938m.g, Carubv10007996m.g, Carubv10008015m.g, Carubv10008195m.g, Carubv10008236m.g, Carubv10008541m.g, Carubv10008623m.g, Carubv10008645m.g, Carubv10008869m.g, Carubv10009020m.g, Carubv10009025m.g, Carubv10009047m.g, Carubv10009063m.g, Carubv10009157m.g, Carubv10009215m.g, Carubv10009259m.g, Carubv10009313m.g, Carubv10009341m.g, Carubv10009430m.g,
Carubv10009529m.g, Carubv10009619m.g, Carubv10009650m.g, Carubv10009740m.g, Carubv10009791m.g, Carubv10009878m.g, Carubv10009890m.g, Carubv10009930m.g, Carubv10010081m.g, Carubv10010431m.g, Carubv10010493m.g, Carubv10010502m.g, Carubv10010507m.g, Carubv10010570m.g, Carubv10010598m.g, Carubv10010619m.g, Carubv10010647m.g, Carubv10010679m.g, Carubv10010698m.g, Carubv10010713m.g, Carubv10010811m.g, Carubv10010812m.g, Carubv10010867m.g, Carubv10010876m.g, Carubv10010913m.g,
Carubv10010970m.g, Carubv10010997m.g, Carubv10011080m.g, Carubv10011139m.g, Carubv10011162m.g, Carubv10011227m.g, Carubv10011234m.g, Carubv10011301m.g, Carubv10011361m.g, Carubv10011371m.g, Carubv10011397m.g, Carubv10011419m.g, Carubv10011631m.g, Carubv10011694m.g, Carubv10011822m.g, Carubv10011873m.g, Carubv10011901m.g, Carubv10011990m.g, Carubv10011993m.g, Carubv10011999m.g, Carubv10012007m.g, Carubv10012095m.g, Carubv10012117m.g, Carubv10012122m.g, Carubv10012166m.g,
Carubv10012204m.g, Carubv10012239m.g, Carubv10012282m.g, Carubv10012290m.g, Carubv10012302m.g, Carubv10012311m.g, Carubv10012330m.g, Carubv10012410m.g, Carubv10012415m.g, Carubv10012446m.g, Carubv10012448m.g, Carubv10012493m.g, Carubv10012617m.g, Carubv10012631m.g, Carubv10012722m.g, Carubv10012725m.g, Carubv10012733m.g, Carubv10012789m.g, Carubv10012796m.g, Carubv10012989m.g, Carubv10013006m.g, Carubv10013044m.g, Carubv10013248m.g, Carubv10013272m.g, Carubv10013397m.g,
Carubv10013408m.g, Carubv10013471m.g, Carubv10013474m.g, Carubv10013483m.g, Carubv10013507m.g, Carubv10013521m.g, Carubv10013529m.g, Carubv10013590m.g, Carubv10013778m.g, Carubv10013948m.g, Carubv10013995m.g, Carubv10014129m.g, Carubv10014619m.g, Carubv10014716m.g, Carubv10014975m.g, Carubv10015039m.g, Carubv10015212m.g, Carubv10015251m.g, Carubv10015477m.g, Carubv10015506m.g, Carubv10015592m.g, Carubv10015604m.g, Carubv10015676m.g, Carubv10015679m.g, Carubv10015710m.g,
Carubv10015744m.g, Carubv10015809m.g, Carubv10015971m.g, Carubv10015976m.g, Carubv10016042m.g, Carubv10016189m.g, Carubv10016193m.g, Carubv10016276m.g, Carubv10016289m.g, Carubv10016336m.g, Carubv10016352m.g, Carubv10016439m.g, Carubv10016479m.g, Carubv10016554m.g, Carubv10016819m.g, Carubv10016992m.g, Carubv10017059m.g, Carubv10017141m.g, Carubv10017180m.g, Carubv10017219m.g, Carubv10017494m.g, Carubv10017495m.g, Carubv10017532m.g, Carubv10017590m.g, Carubv10017773m.g,
Carubv10017835m.g, Carubv10018087m.g, Carubv10018143m.g, Carubv10018341m.g, Carubv10018367m.g, Carubv10018385m.g, Carubv10018417m.g, Carubv10018419m.g, Carubv10018423m.g, Carubv10018425m.g, Carubv10018477m.g, Carubv10018492m.g, Carubv10018514m.g, Carubv10018562m.g, Carubv10018566m.g, Carubv10018577m.g, Carubv10018774m.g, Carubv10018816m.g, Carubv10018820m.g, Carubv10018956m.g, Carubv10019011m.g, Carubv10019092m.g, Carubv10019107m.g, Carubv10019147m.g, Carubv10019228m.g,
Carubv10019270m.g, Carubv10019345m.g, Carubv10019399m.g, Carubv10019419m.g, Carubv10019440m.g, Carubv10019466m.g, Carubv10019477m.g, Carubv10019547m.g, Carubv10019607m.g, Carubv10019647m.g, Carubv10019804m.g, Carubv10019814m.g, Carubv10019907m.g, Carubv10019952m.g, Carubv10020110m.g, Carubv10020155m.g, Carubv10020185m.g, Carubv10020207m.g, Carubv10020283m.g, Carubv10020304m.g, Carubv10020378m.g, Carubv10020489m.g, Carubv10020577m.g, Carubv10020589m.g, Carubv10020632m.g,
Carubv10020694m.g, Carubv10020709m.g, Carubv10020738m.g, Carubv10020756m.g, Carubv10020780m.g, Carubv10020871m.g, Carubv10020906m.g, Carubv10021033m.g, Carubv10021202m.g, Carubv10021211m.g, Carubv10021360m.g, Carubv10021389m.g, Carubv10021438m.g, Carubv10021451m.g, Carubv10021495m.g, Carubv10021540m.g, Carubv10021611m.g, Carubv10021733m.g, Carubv10021914m.g, Carubv10022008m.g, Carubv10022047m.g, Carubv10022077m.g, Carubv10022194m.g, Carubv10022252m.g, Carubv10022343m.g,
Carubv10022427m.g, Carubv10022573m.g, Carubv10022646m.g, Carubv10022680m.g, Carubv10022682m.g, Carubv10022691m.g, Carubv10022704m.g, Carubv10022827m.g, Carubv10022924m.g, Carubv10022926m.g, Carubv10023057m.g, Carubv10023129m.g, Carubv10023186m.g, Carubv10023217m.g, Carubv10023433m.g, Carubv10023689m.g, Carubv10023772m.g, Carubv10023830m.g, Carubv10023853m.g, Carubv10023865m.g, Carubv10023887m.g, Carubv10024003m.g, Carubv10024209m.g, Carubv10024295m.g, Carubv10024407m.g,
Carubv10024473m.g, Carubv10024499m.g, Carubv10024569m.g, Carubv10024599m.g, Carubv10024600m.g, Carubv10024787m.g, Carubv10024801m.g, Carubv10024861m.g, Carubv10024903m.g, Carubv10024948m.g, Carubv10024993m.g, Carubv10025050m.g, Carubv10025200m.g, Carubv10025220m.g, Carubv10025227m.g, Carubv10025232m.g, Carubv10025381m.g, Carubv10025384m.g, Carubv10025393m.g, Carubv10025397m.g, Carubv10025435m.g, Carubv10025490m.g, Carubv10025499m.g, Carubv10025525m.g, Carubv10025592m.g,
Carubv10025593m.g, Carubv10025610m.g, Carubv10025616m.g, Carubv10025647m.g, Carubv10025701m.g, Carubv10025703m.g, Carubv10025998m.g, Carubv10026005m.g, Carubv10026051m.g, Carubv10026136m.g, Carubv10026195m.g, Carubv10026268m.g, Carubv10026590m.g, Carubv10026613m.g, Carubv10026652m.g, Carubv10026717m.g, Carubv10026729m.g, Carubv10026883m.g, Carubv10026893m.g, Carubv10026902m.g, Carubv10026928m.g, Carubv10026976m.g, Carubv10027029m.g, Carubv10027126m.g, Carubv10027184m.g,
Carubv10027206m.g, Carubv10027214m.g, Carubv10027278m.g, Carubv10027324m.g, Carubv10027354m.g, Carubv10027474m.g, Carubv10027536m.g, Carubv10027651m.g, Carubv10027682m.g, Carubv10027860m.g, Carubv10027964m.g, Carubv10027980m.g, Carubv10028054m.g, Carubv10028066m.g, Carubv10028105m.g, Carubv10028158m.g, Carubv10028388m.g, Carubv10028392m.g, Carubv10028441m.g, Carubv10028453m.g, Carubv10028484m.g, Carubv10028513m.g, Carubv10028597m.g, Carubv10028637m.g, Carubv10028654m.g

Regulon: Carubv10024198m.g targets
